Organism: Curtobacterium flaccumfaciens. Proteins placed by automatic annotation (unreviewed entries).

Sub-pathway: 2-hydroxy-3-oxobutyl phosphate from D-ribulose 5-phosphate
Step 1 of 1: 3,4-dihydroxy-2-butanone-4-phosphate synthase (EC 4.1.99.12). Genes: EDF64_102299 (A0A4V3BLA4)
  D-ribulose 5-phosphate = (2S)-2-hydroxy-3-oxobutyl phosphate + formate + H(+) [RHEA:18457]

Sub-pathway: 5-amino-6-(D-ribitylamino)uracil from GTP
Step 1 of 4: GTP cyclohydrolase II (EC 3.5.4.25). Genes: ribA (EDF64_102156, A0A4R6DLR2)
  GTP + 4 H2O = 2,5-diamino-6-hydroxy-4-(5-phosphoribosylamino)-pyrimidine + formate + 2 phosphate + 3 H(+) [RHEA:23704]
Step 2 of 4: diaminohydroxyphosphoribosylaminopyrimidine deaminase (EC 3.5.4.26); 5-amino-6-(5-phosphoribosylamino)uracil reductase (EC 1.1.1.193). Genes: EDF64_102155 (A0A4R6DLH1)
  2,5-diamino-6-hydroxy-4-(5-phosphoribosylamino)-pyrimidine + H2O + H(+) = 5-amino-6-(5-phospho-D-ribosylamino)uracil + NH4(+) [RHEA:21868]
  5-amino-6-(5-phospho-D-ribitylamino)uracil + NADP(+) = 5-amino-6-(5-phospho-D-ribosylamino)uracil + NADPH + H(+) [RHEA:17845]

Sub-pathway: riboflavin from 2-hydroxy-3-oxobutyl phosphate and 5-amino-6-(D-ribitylamino)uracil
Step 1 of 2: 6,7-dimethyl-8-ribityllumazine synthase (EC 2.5.1.78). Genes: ribH (EDF64_102298, A0A4R6DLY7)
  (2S)-2-hydroxy-3-oxobutyl phosphate + 5-amino-6-(D-ribitylamino)uracil = 6,7-dimethyl-8-(1-D-ribityl)lumazine + phosphate + 2 H2O + H(+) [RHEA:26152]

Pathway: riboflavin biosynthesis (cofactor biosynthesis) in Curtobacterium flaccumfaciens.
